MapMan bin: Secondary metabolism > phenolics > flavonoid biosynthesis > isoflavonoids > 2-hydroxyisoflavanone dehydratase
Species: Solanum lycopersicum
Database: MapMan bin assignment (PLAZA 5.0)
Identifier: 9.2.2.9.2
Parent bin: Secondary metabolism > phenolics > flavonoid biosynthesis > isoflavonoids

Genes assigned to this bin (1):
- Solyc09g075670.1
